7,8-dihydroneopterin triphosphate biosynthesis in Psychromicrobium silvestre

Class: Cofactor biosynthesis. Proteins placed by automatic annotation (unreviewed entries).

Sub-pathway: 7,8-dihydroneopterin triphosphate from GTP
Step 1 of 1: GTP cyclohydrolase I (EC 3.5.4.16). Genes: folE (FHU41_002307, A0A7Y9LUV3)
  GTP + H2O = 7,8-dihydroneopterin 3'-triphosphate + formate + H(+) [RHEA:17473]
